Organism: Oceanisphaera profunda SM1222, genome GCF_002157895.1 (Gammaproteobacteria); 6 of 6 orthologous groups of one pathway present.

- RnfA, Na+-translocating ferredoxin:NAD+ oxidoreductase RNF, RnfA subunit (COG4657; EC 7.2.1.2): CBP31_RS01075 (WP_087038560.1, 193 aa)
  2 reduced [2Fe-2S]-[ferredoxin] + Na(+)(in) + NAD(+) + H(+) = 2 oxidized [2Fe-2S]-[ferredoxin] + Na(+)(out) + NADH
- RnfB, Na+-translocating ferredoxin:NAD+ oxidoreductase RNF, RnfB subunit (COG2878; EC 7.2.1.2): CBP31_RS01080 (WP_087034478.1, 184 aa), CBP31_RS03645 (WP_087034914.1, 84 aa)
  2 reduced [2Fe-2S]-[ferredoxin] + Na(+)(in) + NAD(+) + H(+) = 2 oxidized [2Fe-2S]-[ferredoxin] + Na(+)(out) + NADH
- RnfC, Na+-translocating ferredoxin:NAD+ oxidoreductase  RNF, RnfC subunit (COG4656; EC 7.2.1.2): CBP31_RS01085 (WP_087034479.1, 893 aa)
  2 reduced [2Fe-2S]-[ferredoxin] + Na(+)(in) + NAD(+) + H(+) = 2 oxidized [2Fe-2S]-[ferredoxin] + Na(+)(out) + NADH
- RnfD, Na+-translocating ferredoxin:NAD+ oxidoreductase  RNF, RnfD subunit (COG4658; EC 7.2.1.2): CBP31_RS01090 (WP_087034480.1, 349 aa)
  2 reduced [2Fe-2S]-[ferredoxin] + Na(+)(in) + NAD(+) + H(+) = 2 oxidized [2Fe-2S]-[ferredoxin] + Na(+)(out) + NADH
- RnfE, Na+-translocating ferredoxin:NAD+ oxidoreductase  RNF, RnfE subunit (COG4660; EC 7.2.1.2): CBP31_RS01100 (WP_087034482.1, 231 aa)
  2 reduced [2Fe-2S]-[ferredoxin] + Na(+)(in) + NAD(+) + H(+) = 2 oxidized [2Fe-2S]-[ferredoxin] + Na(+)(out) + NADH
- RnfG, Na+-translocating ferredoxin:NAD+ oxidoreductase RNF, RnfG subunit (COG4659; EC 7.2.1.2): CBP31_RS01095 (WP_087034481.1, 210 aa)
  2 reduced [2Fe-2S]-[ferredoxin] + Na(+)(in) + NAD(+) + H(+) = 2 oxidized [2Fe-2S]-[ferredoxin] + Na(+)(out) + NADH

Pathway or system: Na+-translocating Fd:NADH oxidoreductase.
